One subsystem of EMBL GEMs Longilinea arvoryzae KOME 1, a genome-scale metabolic model of Longilinea arvoryzae KOME 1: 85 reactions and 69 genes.
The model file names no subsystems; reactions are grouped by the subsystem or pathway that their identifiers have in BiGG, VMH, KEGG or MetaCyc, so a group may be only a fragment of its pathway.

- 4-amino-4-deoxychorismate → 4-Aminobenzoate + H+ + Pyruvate in the cytosol. 4-aminobenzoate synthase (EC 4.1.3.38), encoded by WP_075074222.1.
- 4-Aminobenzoate + 6-hydroxymethyl-dihydropterin pyrophosphate → Dihydropteroate + Diphosphate in the cytosol. Dihydropteroate synthase (EC 2.5.1.15), no gene assigned.
- ATP + Dihydropteroate + L-Glutamate → ADP + 7,8-Dihydrofolate + H+ + Phosphate in the cytosol. Dihydrofolate synthase (EC 6.3.2.17), encoded by WP_083522524.1.
- 7,8-Dihydrofolate + H+ + Nicotinamide adenine dinucleotide phosphate - reduced ⇌ Nicotinamide adenine dinucleotide phosphate + 5,6,7,8-Tetrahydrofolate in the cytosol. Dihydrofolate reductase (EC 1.5.1.3), no gene assigned.
- Glyceraldehyde 3-phosphate + H+ + Pyruvate → CO2 + 1-deoxy-D-xylulose 5-phosphate in the cytosol. 1-deoxy-D-xylulose 5-phosphate synthase (EC 2.2.1.7), no gene assigned.
- 1-deoxy-D-xylulose 5-phosphate + Nicotinamide adenine dinucleotide + O-Phospho-4-hydroxy-L-threonine → CO2 + H+ + 2 H2O + Nicotinamide adenine dinucleotide - reduced + Pyridoxine 5'-phosphate + Phosphate in the cytosol. Pyridoxine 5'-phosphate synthase, no gene assigned.
- H2O + Pyridoxine 5'-phosphate → Phosphate + Pyridoxine in the cytosol. Pyridoxine 5-phosphate phosphatase (EC 3.1.3.74), encoded by WP_075072303.1 or WP_083522557.1.
- Dethiobiotin + 2 Sulfur ⇌ Biotin + Hydrogen sulfide in the cytosol. Biotin synthase (EC 2.8.1.6), encoded by WP_075073451.1.
- GTP + H2O → Cyclic pyranopterin monophosphate + Diphosphate in the cytosol. Cyclic pyranopterin monophosphate synthase (EC 4.1.99.18), encoded by WP_075074238.1 and WP_083522393.1.
- Cyclic pyranopterin monophosphate + Cu2+ + 2 MoaD Protein with thiocarboxylate → 5 H+ + 2 MoaD Protein with carboxylate + Molybdopterin in the cytosol. Molybdopterin synthase, no gene assigned.
- ATP + H+ + MoaD Protein with carboxylate → MoaD Protein with bound AMP + Diphosphate in the cytosol. Molybdopterin synthase sulfurylase, no gene assigned.
- IscS with bound sulfur + MoaD Protein with bound AMP + Nicotinamide adenine dinucleotide - reduced → AMP + IscS sulfur acceptor protein + MoaD Protein with thiocarboxylate + Nicotinamide adenine dinucleotide in the cytosol. MoaD sulfuration (nadh, assumed), no gene assigned.
- L-Cysteine + IscS sulfur acceptor protein → L-Alanine + IscS with bound sulfur in the cytosol. ISC Cysteine desulfuration, encoded by WP_075073887.1.
- L-Alanine + Pyridoxal 5'-phosphate → Pyridoxamine 5'-phosphate + Pyruvate in the cytosol. Alanine transaminase, encoded by WP_075073699.1 or WP_075074344.1.
- H2O + Pyridoxamine 5'-phosphate → Phosphate + Pyridoxamine in the cytosol. Hypothetical enyme (EC 3.1.3.74), encoded by WP_075072303.1 or WP_083522557.1.
- ATP + Pyridoxamine → ADP + H+ + Pyridoxamine 5'-phosphate in the cytosol. Pyridoxamine kinase (EC 2.7.1.35), no gene assigned.
- H2O + O2 + Pyridoxamine 5'-phosphate → Hydrogen peroxide + Ammonium + Pyridoxal 5'-phosphate in the cytosol. Pyridoxamine 5'-phosphate oxidase (EC 1.4.3.5), encoded by WP_075074291.1.
- D-Alanine + Pyridoxal 5'-phosphate → Pyridoxamine 5'-phosphate + Pyruvate in the cytosol. D-alanine transaminase, encoded by WP_075073699.1 or WP_075074344.1.
- H2O + Pyridoxal 5'-phosphate → Phosphate + Pyridoxal in the cytosol. Pyridoxal 5-phosphate phosphatase (EC 3.1.3.74), encoded by WP_075072303.1 or WP_083522557.1.
- ATP + Pyridoxal → ADP + H+ + Pyridoxal 5'-phosphate in the cytosol. Pyridoxal kinase (EC 2.7.1.35), no gene assigned.
- [2Fe-1S] desulfurated iron-sulfur cluster + IscS with bound sulfur + IscU scaffold protein → 4 H+ + IscS sulfur acceptor protein + IscU with bound [2Fe-2S] cluster in the cytosol. ISC [2Fe-2S] regeneration, encoded by WP_075073887.1 and WP_083522632.1.
- 4 H+ + IscU with bound [2Fe-2S] cluster → [2Fe-2S] iron-sulfur cluster + IscU scaffold protein in the cytosol. ISC [2Fe-2S] Transfer, encoded by WP_075073887.1 and WP_083522632.1.
- [2Fe-2S] iron-sulfur cluster + S-Adenosyl-L-methionine + Dethiobiotin → [2Fe-1S] desulfurated iron-sulfur cluster + Biotin + 5'-Deoxyadenosine + H+ + L-Methionine in the cytosol. Biotin synthase, no gene assigned.
- 5'-Deoxyadenosine + H2O → 5'-deoxyribose + Adenine in the cytosol. 5'-deoxyadenosine nuclosidase, encoded by WP_075073296.1.
- ATP + H+ + Molybdopterin → Adenylated molybdopterin + Diphosphate in the cytosol. Molybdopterin adenylyltransferase (EC 2.7.7.75), encoded by WP_075073966.1.
- Molybdenum cofactor + Adenylated molybdopterin → AMP + Bis-molybdenum cofactor + Cu2+ in the cytosol. Bis-molybdenum cofactor synthase, encoded by WP_075074384.1 or WP_083522560.1.
- Bis-molybdenum cofactor + GTP + H+ → Bis-molybdopterin mono-guanine dinucleotide + Diphosphate in the cytosol. Bis-molybdopterin guanine dinucleotide synthase (single GDP), encoded by WP_075073570.1.
- Bis-molybdopterin mono-guanine dinucleotide + GTP + H+ → Bis-molybdopterin guanine dinucleotide + Diphosphate in the cytosol. Bis-molybdopterin guanine dinucleotide synthase, encoded by WP_075073570.1.
- 2 H+ + Molybdate + Adenylated molybdopterin → AMP + Cu2+ + H2O + Molybdenum cofactor in the cytosol. Molybdenum cofactor synthase, encoded by WP_075074384.1 or WP_083522560.1.
- D-Erythrose 4-phosphate + H2O + Nicotinamide adenine dinucleotide ⇌ 4-Phospho-D-erythronate + 2 H+ + Nicotinamide adenine dinucleotide - reduced in the cytosol. Erythrose 4-phosphate dehydrogenase (EC 1.2.1.72), encoded by WP_075073516.1.
- 4-Phospho-D-erythronate + Nicotinamide adenine dinucleotide ⇌ H+ + Nicotinamide adenine dinucleotide - reduced + 2-Oxo-3-hydroxy-4-phosphobutanoate in the cytosol. Erythronate 4-phosphate (4per) dehydrogenase (EC 1.1.1.290), encoded by WP_075074741.1.
- L-Glutamate + 2-Oxo-3-hydroxy-4-phosphobutanoate ⇌ 2-Oxoglutarate + O-Phospho-4-hydroxy-L-threonine in the cytosol. O-Phospho-4-hydroxy-L-threonine:2-oxoglutarate aminotransferase (EC 2.6.1.52), no gene assigned.
- H2O + O-Phospho-4-hydroxy-L-threonine → 4-Hydroxy-L-threonine + Phosphate in the cytosol. 4-Hydroxy-L-threonine synthase (EC 4.2.3.1), encoded by WP_075075126.1.
- 4-Hydroxy-L-threonine + ATP → ADP + H+ + O-Phospho-4-hydroxy-L-threonine in the cytosol. 4-Hydroxy-L-threonine kinase (EC 2.7.1), no gene assigned.
- ATP + GDP → AMP + H+ + Guanosine 3',5'-bis(diphosphate) in the cytosol. GDP diphosphokinase (EC 2.7.6.5), encoded by WP_083522559.1.
- H2O + Guanosine 3',5'-bis(diphosphate) → GDP + Diphosphate in the cytosol. Guanosine-3',5'-bis(diphosphate) 3'-diphosphatase (EC 3.1.7.2), encoded by WP_075074476.1.
- Oxidized glutathione + H+ + Nicotinamide adenine dinucleotide phosphate - reduced ⇌ 2 Reduced glutathione + Nicotinamide adenine dinucleotide phosphate in the cytosol. Glutathione oxidoreductase (EC 1.8.1.7), no gene assigned.
- Formaldehyde + Reduced glutathione ⇌ Hydroxymethylglutathione in the cytosol. Formaldehyde glutathione ligase (spontaneous) (EC 4.4.1.22), spontaneous (no gene).
- Hydroxymethylglutathione + Nicotinamide adenine dinucleotide ⇌ S-Formylglutathione + H+ + Nicotinamide adenine dinucleotide - reduced in the cytosol. Formaldehyde dehydrogenase (EC 1.1.1, 1.1.1.284), no gene assigned.
- S-Formylglutathione + H2O → Formate + Reduced glutathione + H+ in the cytosol. S-Formylglutathione hydralase (EC 3.1.2.12), encoded by WP_083522401.1.
- GTP + H2O → 2-Amino-4-hydroxy-6-(erythro-1,2,3-trihydroxypropyl)dihydropteridine triphosphate + Formate + H+ in the cytosol. GTP cyclohydrolase I (EC 3.5.4.16), encoded by WP_075072132.1 or WP_075075246.1 or WP_083522208.1.
- 2-Amino-4-hydroxy-6-(erythro-1,2,3-trihydroxypropyl)dihydropteridine triphosphate + H2O → Dihydroneopterin monophosphate + H+ + Diphosphate in the cytosol. Dihydroneopterin triphosphate pyrophosphatase (EC 3.6.1.67), encoded by WP_075072038.1 or WP_075072478.1 or WP_075074721.1 or WP_083522248.1.
- Dihydroneopterin monophosphate + H2O → Dihydroneopterin + Phosphate in the cytosol. Dihydroneopterin monophosphate dephosphorylase (EC 3.6.1.-), encoded by WP_075072038.1.
- Dihydroneopterin ⇌ 6-hydroxymethyl dihydropterin + Glycolaldehyde in the cytosol. Dihydroneopterin aldolase reversible (EC 4.1.2.25), encoded by WP_075072634.1 or WP_075074188.1.
- 6-hydroxymethyl dihydropterin + ATP → 6-hydroxymethyl-dihydropterin pyrophosphate + AMP + H+ in the cytosol. 6-hydroxymethyl-dihydropterin pyrophosphokinase (EC 2.7.6.3), encoded by WP_075074189.1 or WP_075074584.1.
- ATP + GTP → AMP + Guanosine 3'-diphosphate 5'-triphosphate + H+ in the cytosol. GTP diphosphokinase (EC 2.7.6.5), encoded by WP_075072839.1 or WP_083522559.1.
- Guanosine 3'-diphosphate 5'-triphosphate + H2O → GTP + Diphosphate in the cytosol. Guanosine 3'-diphosphate 5'-triphosphate 3'-diphosphatase (EC 3.1.7.2), encoded by WP_075074476.1.
- Isopentenyl diphosphate ⇌ Dimethylallyl diphosphate in the cytosol. Isopentenyl-diphosphate D-isomerase (EC 5.3.3.2), encoded by WP_075074191.1.
- Dimethylallyl diphosphate + Isopentenyl diphosphate → Geranyl diphosphate + Diphosphate in the cytosol. Dimethylallyltranstransferase (EC 2.5.1.1), encoded by WP_075073884.1 or WP_083522574.1.
- Geranyl diphosphate + Isopentenyl diphosphate → Farnesyl diphosphate + Diphosphate in the cytosol. Geranyltranstransferase (EC 2.5.1.10), encoded by WP_075073884.1.
- Farnesyl diphosphate + H2O + Protoheme → Heme O + Diphosphate in the cytosol. Heme O synthase (EC 2.5.1.-), encoded by WP_083522604.1.
- Farnesyl diphosphate + 5 Isopentenyl diphosphate → All-trans-Octaprenyl diphosphate + 5 Diphosphate in the cytosol. Octaprenyl pyrophosphate synthase (EC 2.5.1.90), encoded by WP_075073884.1.
- 1,4-Dihydroxy-2-naphthoate + All-trans-Octaprenyl diphosphate → 2-Demethylmenaquinone 8 + CO2 + H+ + Diphosphate in the cytosol. 1,4-dihydroxy-2-naphthoate octaprenyltransferase, encoded by WP_075074747.1.
- 2-Demethylmenaquinone 8 + S-Adenosyl-L-methionine → S-Adenosyl-L-homocysteine + H+ + Menaquinone 8 in the cytosol. S-adenosylmethione:2-demethylmenaquinone methyltransferase, encoded by WP_075074168.1 or WP_083522230.1.
- 1,4-Dihydroxy-2-naphthoate + H+ + All-trans-Octaprenyl diphosphate → 2-Demethylmenaquinol 8 + CO2 + Diphosphate in the cytosol. 1,4-dihydroxy-2-naphthoate octaprenyltransferase (EC 2.5.1.74), encoded by WP_075074747.1.
- 2-Demethylmenaquinol 8 + S-Adenosyl-L-methionine → S-Adenosyl-L-homocysteine + H+ + Menaquinol 8 in the cytosol. S-adenosylmethione:2-demthylmenaquinole methyltransferase (menaquinone 8) (EC 2.1.1.163), encoded by WP_083522230.1.
- Farnesyl diphosphate + 8 Isopentenyl diphosphate → 8 Diphosphate + Undecaprenyl diphosphate in the cytosol. Undecaprenyl diphosphate synthase (EC 2.5.1, 2.5.1.31, 2.5.1.), encoded by WP_075074605.1.
- H2O + Nicotinamide adenine dinucleotide → AMP + 2 H+ + NMN in the cytosol. NAD diphosphatase (EC 3.6.1.9), encoded by WP_075073728.1 or WP_075073875.1 or WP_075074677.1.
- ATP + H+ + NMN → Nicotinamide adenine dinucleotide + Diphosphate in the cytosol. Nicotinamide-nucleotide adenylyltransferase (EC 2.7.7.18), encoded by WP_075073523.1.
- ATP + Nicotinamide adenine dinucleotide → ADP + H+ + Nicotinamide adenine dinucleotide phosphate in the cytosol. NAD kinase (EC 2.7.1.23), encoded by WP_075071752.1.
- ATP + Deamino-NAD+ + Ammonium → AMP + H+ + Nicotinamide adenine dinucleotide + Diphosphate in the cytosol. NAD synthase (nh3) (EC 6.3.1.5), encoded by WP_075072781.1 or WP_075075314.1 or (WP_075072245.1 and WP_083522280.1).
- H2O + Nicotinamide → Nicotinate + Ammonium in the cytosol. Nicotinamidase (EC 3.5.1.19), encoded by WP_075072181.1 or WP_075074716.1.
- O-Succinylbenzoyl-CoA → Coenzyme A + 1,4-Dihydroxy-2-naphthoate in the cytosol. Naphthoate synthase (EC 4.1.3.36), no gene assigned.
- ATP + (R)-Pantothenate → D-4'-Phosphopantothenate + ADP + H+ in the cytosol. Pantothenate kinase (EC 2.7.1.33), encoded by WP_075073429.1 or WP_075073577.1.
- D-4'-Phosphopantothenate + CTP + L-Cysteine → N-((R)-4-Phosphopantothenoyl)-L-cysteine + CMP + H+ + Diphosphate in the cytosol. Phosphopantothenate-cysteine ligase (EC 6.3.2.5), encoded by WP_075073430.1.
- N-((R)-4-Phosphopantothenoyl)-L-cysteine + H+ → CO2 + Pantetheine 4'-phosphate in the cytosol. Phosphopantothenoylcysteine decarboxylase (EC 4.1.1.36), encoded by WP_075073430.1.
- ATP + H+ + Pantetheine 4'-phosphate → Dephospho-CoA + Diphosphate in the cytosol. Pantetheine-phosphate adenylyltransferase (EC 2.7.7.3), encoded by WP_075073837.1.
- ATP + Dephospho-CoA → ADP + Coenzyme A + H+ in the cytosol. Dephospho-CoA kinase (EC 2.7.1.24), encoded by WP_083522657.1.
- ATP + Riboflavin → ADP + FMN + H+ in the cytosol. Riboflavin kinase (EC 2.7.1.26), encoded by WP_075073373.1.
- ATP + FMN + H+ → Flavin adenine dinucleotide oxidized + Diphosphate in the cytosol. FMN adenylyltransferase (EC 2.7.7.2), encoded by WP_075073373.1.
- ATP + N Ribosylnicotinamide C11H15N2O5 → ADP + H+ + NMN in the cytosol. Ribosylnicotinamide kinase (EC 2.7.1.22), encoded by WP_075072116.1.
- ATP + Thiamin → ADP + H+ + Thiamin monophosphate in the cytosol. Thiamine kinase (EC 2.7.1.89), encoded by WP_075074435.1.
- ATP + Thiamin monophosphate → ADP + Thiamine diphosphate in the cytosol. Thiamine-phosphate kinase (EC 2.7.4.16), no gene assigned.
- H2O + Thiamine diphosphate → H+ + Phosphate + Thiamin monophosphate in the cytosol. Thiamin pyrophosphatase (EC 3.6.1.15), encoded by WP_075075206.1.
- Coproporphyrinogen III + 2 H+ + O2 → 2 CO2 + 2 H2O + Protoporphyrinogen IX in the cytosol. Coproporphyrinogen oxidase (O2 required) (EC 1.3.3.3), encoded by WP_083522508.1.
- 1.5 O2 + Protoporphyrinogen IX → 3 H2O + Protoporphyrin in the cytosol. Protoporphyrinogen oxidase (aerobic) (EC 1.3.3.4), encoded by WP_083522336.1 or WP_083522613.1 or WP_083522672.1.
- Fe2+ + Protoporphyrin → 2 H+ + Protoheme in the cytosol. Ferrochelatase (EC 4.99.1.1), no gene assigned.
- 3 Fumarate + Protoporphyrinogen IX → Protoporphyrin + 3 Succinate in the cytosol. Protoporphyrinogen oxidase (anaerobic) (EC 1.3.3.4), encoded by WP_083522336.1 or WP_083522672.1.
- L-Glutamate 1-semialdehyde ⇌ 5-Amino-4-oxopentanoate in the cytosol. Glutamate-1-semialdehyde aminotransferase (EC 5.4.3.8), encoded by WP_075072141.1.
- 2 5-Amino-4-oxopentanoate → H+ + 2 H2O + Porphobilinogen in the cytosol. Porphobilinogen synthase (EC 4.2.1.24), no gene assigned.
- H2O + 4 Porphobilinogen → Hydroxymethylbilane + 4 Ammonium in the cytosol. Hydroxymethylbilane synthase (EC 4.3.1.8), no gene assigned.
- Hydroxymethylbilane → H2O + Uroporphyrinogen III in the cytosol. Uroporphyrinogen-III synthase (EC 4.2.1.75), no gene assigned.
- 4 H+ + Uroporphyrinogen III → 4 CO2 + Coproporphyrinogen III in the cytosol. Uroporphyrinogen decarboxylase (uroporphyrinogen III) (EC 4.1.1.37), no gene assigned.
- L-Glutamyl-tRNA(Glu) + H+ + Nicotinamide adenine dinucleotide phosphate - reduced → L-Glutamate 1-semialdehyde + Nicotinamide adenine dinucleotide phosphate + TRNA (Glu) in the cytosol. Glutamyl-tRNA reductase (EC 1.2.1.70), no gene assigned.
- ATP + L-Glutamate + TRNA (Glu) → AMP + L-Glutamyl-tRNA(Glu) + Diphosphate in the cytosol. Glutamyl-tRNA synthetase (EC 6.1.1.24), encoded by WP_075074094.1.

Subsystem: Cofactor and Prosthetic Group Biosynthesis